Lanosterol biosynthesis in Naganishia liquefaciens

Class: Terpene metabolism. Proteins placed by automatic annotation (unreviewed entries).

Sub-pathway: lanosterol from farnesyl diphosphate
Step 1 of 3: squalene synthase (EC 2.5.1.21). Genes: NliqN6_2663 (A0A8H3YG01)
  2 (2E,6E)-farnesyl diphosphate + NADPH + H(+) = squalene + 2 diphosphate + NADP(+) [RHEA:32295]
  2 (2E,6E)-farnesyl diphosphate + NADH + H(+) = squalene + 2 diphosphate + NAD(+) [RHEA:32299]
Step 2 of 3: squalene monooxygenase (EC 1.14.14.17). Genes: NliqN6_1166 (A0A8H3TPS9)
  squalene + reduced [NADPH--hemoprotein reductase] + O2 = (S)-2,3-epoxysqualene + oxidized [NADPH--hemoprotein reductase] + H2O + H(+) [RHEA:25282]
